Cytochrome P450 - arranged by substrate type

Organism: Canis familiaris
Source: Reactome R-CFA-211897

Inferred computationally, by protein orthology, from the curated human pathway; names of forms and residue numbers follow that pathway's proteins.

Parent pathway: Phase I - Functionalization of compounds
Child pathways:
- Vitamins
- Endogenous sterols
- Eicosanoids
- Miscellaneous substrates
- Fatty acids
- Xenobiotics

PMID: 16584116, 15128046, 12369887, 15102545

Participating genes (sub-pathways included) (54): A0A8I3S2G2, AHR, AHRR, ARNT, ARNT2, CTSK, CYP11A1, CYP11B1, CYP19A1, CYP1B1, CYP21A2, CYP24A1, CYP26A1, CYP26B1, CYP26C1, CYP27A1, CYP27B1, CYP2A13, CYP2A25, CYP2B6, CYP2D15, CYP2E1, CYP2F1, CYP2J2, CYP2S1, CYP2U1, CYP2W1, CYP39A1, CYP3A12, CYP3A26, CYP46A1, CYP4A38, CYP4A39, CYP4B1, CYP4F22, CYP4V2, CYP51A1, CYP7A1, CYP7B1, CYP8B1, FDX1, FDX2, FDXR, LOC119863926, LOC119865014, LOC119868939, LOC119876349, NCOA1, NCOA2, NR1H4, POMC, PTGIS, RXRA, TBXAS1